# Coenzyme metabolism > phylloquinone biosynthesis > 1,4-dihydroxy-2-naphthoyl-CoA thioesterase (MenH/DHNAT)

Organism: Spirodela polyrhiza
Source: MapMan bin assignment (MapMan store resource 545)

Genes assigned to this bin (3):
- spipo0g0024500
- spipo11g0063700
- spipo6g0015200

Identifier: 7.14.6
Parent bin: Coenzyme metabolism > phylloquinone biosynthesis
